# C5-Branched dibasic acid metabolism - Guyparkeria halophila
KEGG pathway ghl00660
Organism: Guyparkeria halophila (Prokaryotes > Bacteria > other Gammaproteobacteria > Guyparkeria)
The steps and any description are KEGG's general ones. This genome's genes are matched to them by orthology.
Class: Metabolism > Carbohydrate metabolism

[Isoleucine biosynthesis, pyruvate => 2-oxobutanoate (module M00535, partly present)]
Step 1: Pyruvate => (R)-2-Methylmalate. Reaction R07399. No gene is listed for this step.
Step 2: (R)-2-Methylmalate <=> 2-Methylmaleate. (R)-2-Methylmalate <=> 2-Methylmaleate + H2O (R03896, EC 4.2.1.35). Catalysed by 3-isopropylmalate/(R)-2-methylmalate dehydratase large subunit: leuC (GM160_06145); 3-isopropylmalate/(R)-2-methylmalate dehydratase small subunit: leuD (GM160_06140).
Step 3: 2-Methylmaleate <=> D-erythro-3-Methylmalate. 2-Methylmaleate + H2O <=> D-erythro-3-Methylmalate (R03898, EC 4.2.1.35). Catalysed by 3-isopropylmalate/(R)-2-methylmalate dehydratase large subunit: leuC; 3-isopropylmalate/(R)-2-methylmalate dehydratase small subunit: leuD.
Step 4: D-erythro-3-Methylmalate <=> 2-Oxobutanoate. 2-Oxobutanoate + CO2 + NADH + H+ <=> D-erythro-3-Methylmalate + NAD+ (R00994, EC 1.1.1.85). Catalysed by 3-isopropylmalate dehydrogenase: leuB (GM160_06135).

[Further reactions]
- Pyruvate => (S)-2-Acetolactate. (S)-2-Acetolactate + CO2 <=> 2 Pyruvate (R00226, EC 2.2.1.6). Catalysed by acetolactate synthase I/II/III large subunit: GM160_00285, GM160_02385; acetolactate synthase I/III small subunit: ilvN (GM160_02390).
- Itaconate <=> Itaconyl-CoA. ATP + Itaconate + CoA <=> ADP + Orthophosphate + Itaconyl-CoA (R02404, EC 6.2.1.5). Catalysed by succinyl-CoA synthetase alpha subunit: sucD (GM160_10845).
